7,8-dihydroneopterin triphosphate biosynthesis in Streptomyces acidicola

Class: Cofactor biosynthesis. Proteins placed by automatic annotation (unreviewed entries).

Sub-pathway: 7,8-dihydroneopterin triphosphate from GTP
Step 1 of 1: GTP cyclohydrolase I (EC 3.5.4.16). Genes: folE (FPZ41_24585, A0A5N8WZE3)
  GTP + H2O = 7,8-dihydroneopterin 3'-triphosphate + formate + H(+) [RHEA:17473]
